One subsystem of AGORA2 Staphylococcus saprophyticus subsp saprophyticus KACC 16562, a genome-scale metabolic model of Staphylococcus saprophyticus subsp saprophyticus KACC 16562, version 2.01: 7 reactions and 4 genes.

reaction | equation | compartment | EC | gene rule | PMID
5-aminosalicylic acid acetylation | 5-Aminosalicylic Acid (Mesalamine) + Acetyl-CoA => N-Acetyl-5-Aminosalicylic Acid + CoA | cytosol | - | 1131257.3.2398_48.peg | -
Glycerone Phosphate Phosphohydrolase (Fostamatinib) | O2 [extracellular space] + R788 (Fostamatinib) [extracellular space] => CO2 [extracellular space] + H+ [cytosol] + phosphate [cytosol] + R406 [extracellular space] | several | - | 1131257.3.608.peg | -
Chloramphenicol Microbiota nitroreduction | Chloramphenicol + H+ + NADPH <=> H2O + NADP+ + Nitrosochloramphenicol | cytosol | - | 1131257.3.397.peg | -
Clonazepam Microbiota nitroreduction | Clonazepam + 3 H+ + 3 NADPH <=> 7-Aminoclonazepam + 2 H2O + 3 NADP+ | cytosol | - | 1131257.3.397.peg | -
Cytidine Deaminase (Gemcitabine) | Gemcitabine + H2O + H+ => 2,2-Difluorodeoxyuridine + Ammonium | cytosol | - | 1131257.3.1294.peg | -
5-aminosalicylic acid acetylation | Acetyl-CoA + Isoniazid <=> N-Acetylisoniazid + CoA | cytosol | - | 1131257.3.2398_48.peg | -
Nitrazepam Microbiota nitroreduction | 3 H+ + 3 NADPH + Nitrazepam, Benzalin, Neozepam <=> 7-Amino Nitrozepam + 2 H2O + 3 NADP+ | cytosol | - | 1131257.3.397.peg | -

Subsystem: Drug metabolism